# AALP_AA6G017400 targets

Organism: Arabis alpina
Source: PlantRegMap
Method: promoter motif matches that lie in conserved elements or pass the FunTFBS conservation filter

Targets with a functional binding site (FunTFBS) (79):
AALP_AA4G247000, AALP_AA1G271400, AALP_AA5G108900, AALP_AA1G004900, AALP_AA5G234100, AALP_AA1G285400, AALP_AA1G151600, AALP_AA2G118700, AALP_AA8G133200, AALP_AA8G470100, AALP_AA8G260600, AALP_AA3G119600, AALP_AA3G212400, AALP_AA7G110900, AALP_AA1G349800, AALP_AAs50735U000200, AALP_AA1G120500, AALP_AA7G041200, AALP_AA8G316500, AALP_AA8G261400, AALP_AA3G028500, AALP_AA5G268800, AALP_AA8G276000, AALP_AA2G059800, AALP_AA8G489900,
AALP_AA7G269100, AALP_AA6G094200, AALP_AA7G210100, AALP_AA5G222300, AALP_AA3G051200, AALP_AA3G314900, AALP_AA1G314800, AALP_AA2G236200, AALP_AA1G017400, AALP_AA1G308800, AALP_AA5G219300, AALP_AA6G192900, AALP_AAs43032U000600, AALP_AA1G325500, AALP_AA5G040900, AALP_AA1G143100, AALP_AA4G205200, AALP_AA5G149700, AALP_AA6G300300, AALP_AA4G194800, AALP_AAs59400U000600, AALP_AA7G190800, AALP_AA3G099200, AALP_AA1G022000, AALP_AA8G074100,
AALP_AA3G376200, AALP_AA7G143200, AALP_AA4G041700, AALP_AA6G028000, AALP_AA3G350500, AALP_AAs70859U000100, AALP_AA4G246900, AALP_AAs45426U000200, AALP_AA2G256300, AALP_AA6G152800, AALP_AA1G267300, AALP_AA2G154100, AALP_AAs49362U000500, AALP_AA8G261300, AALP_AA3G087900, AALP_AA4G073800, AALP_AA3G086600, AALP_AA8G376900, AALP_AA1G120800, AALP_AA2G256400, AALP_AA1G349700, AALP_AA2G168800, AALP_AA1G349400, AALP_AA2G211000, AALP_AA1G211700,
AALP_AA1G240900, AALP_AA1G120700, AALP_AA4G056300, AALP_AA3G265700

Targets with a motif in a conserved element (152):
AALP_AA2G259100, AALP_AA3G269100, AALP_AA5G093600, AALP_AA4G022400, AALP_AA3G225900, AALP_AA5G207900, AALP_AA8G091000, AALP_AA1G106900, AALP_AA8G090900, AALP_AA8G042800, AALP_AA6G228900, AALP_AA1G076800, AALP_AA8G079300, AALP_AA2G054100, AALP_AA5G031100, AALP_AA2G148600, AALP_AA4G154700, AALP_AA8G168600, AALP_AA7G001500, AALP_AA6G278500, AALP_AA8G388000, AALP_AA8G046100, AALP_AA7G063500, AALP_AA3G066600, AALP_AA8G502600,
AALP_AA7G094400, AALP_AA3G280600, AALP_AA6G185600, AALP_AA6G100900, AALP_AA6G275300, AALP_AA3G298800, AALP_AA8G374300, AALP_AA5G259100, AALP_AA3G093100, AALP_AA5G131900, AALP_AA2G048200, AALP_AA6G209400, AALP_AA4G174900, AALP_AA2G237000, AALP_AA2G200400, AALP_AA1G245700, AALP_AA3G009100, AALP_AA2G166600, AALP_AA5G281900, AALP_AA2G228300, AALP_AA5G137800, AALP_AA5G098300, AALP_AA7G268000, AALP_AAs50386U000200, AALP_AA1G101000,
AALP_AA8G309500, AALP_AA5G196900, AALP_AA4G041800, AALP_AA8G388100, MOCS3, AALP_AA6G234000, AALP_AA5G024900, AALP_AA1G154100, AALP_AA3G157100, AALP_AA4G095900, AALP_AA5G058700, AALP_AA8G500700, AALP_AA8G019600, AALP_AA3G054200, AALP_AA1G195500, AALP_AA3G249900, AALP_AA6G041300, AALP_AA2G177500, AALP_AA3G338400, AALP_AA4G178800, AALP_AA8G472200, AALP_AA2G095100, AALP_AA4G056600, AALP_AA5G279700, AALP_AA4G043100,
AALP_AA8G409100, AALP_AA8G096800, AALP_AA1G212200, AALP_AA2G050600, AALP_AA5G166600, AALP_AA1G176500, AALP_AA2G102000, AALP_AA4G194900, AALP_AA8G029400, AALP_AA8G140000, AALP_AA2G047700, AALP_AA3G341800, AALP_AA2G180400, AALP_AA3G195100, AALP_AA2G236900, AALP_AA3G009000, AALP_AA8G454900, AALP_AA5G200500, AALP_AA5G093500, AALP_AA8G445900, AALP_AA6G205700, AALP_AA5G261800, AALP_AA5G089100, AALP_AA8G047200, AALP_AA3G093000,
AALP_AA4G022300, AALP_AA4G253100, AALP_AA1G108100, AALP_AA7G034300, AALP_AAs61025U000100, AALP_AA8G309400, AALP_AA5G043100, AALP_AA5G038800, AALP_AA8G308800, AALP_AAs60756U000100, AALP_AA5G188600, AALP_AA5G040600, AALP_AA1G098300, AALP_AA4G015000, AALP_AA4G152000, AALP_AA8G400500, AALP_AA4G009600, AALP_AA3G099700, AALP_AA3G252600, AALP_AA1G277100, AALP_AA6G124800, AALP_AA1G143000, AALP_AA1G069900, AALP_AA8G503500, AALP_AA2G175000,
AALP_AAs67696U000200, AALP_AA3G130600, AALP_AA4G214100, AALP_AA6G030600, AALP_AA5G037000, AALP_AA8G473500, AALP_AA3G140400, AALP_AA1G259100, AALP_AA8G396100, AALP_AA3G064200, AALP_AA7G239900, AALP_AA1G210800, AALP_AA8G425300, AALP_AA8G374400, AALP_AA8G012300, AALP_AA8G048600, AALP_AA5G268900, AALP_AA2G092000, AALP_AA8G334100, AALP_AA8G508800, AALP_AA5G147100, AALP_AA1G232800, AALP_AA5G177800, AALP_AA8G045700, AALP_AA3G063600,
AALP_AA3G209700, AALP_AA1G011600
